EMBL GEMs Sphingobacterium mizutaii DSM 11724: Threonine and Lysine Metabolism
Organism: Sphingobacterium mizutaii DSM 11724
13 reactions and 18 genes.
The model file names no subsystems; reactions are grouped by the subsystem or pathway that their identifiers have in BiGG, VMH, KEGG or MetaCyc, so a group may be only a fragment of its pathway.

- L-Aspartate + ATP <=> 4-Phospho-L-aspartate + ADP in the cytosol. Aspartate kinase (EC 2.7.2.4), encoded by CKW03_RS10920 or CKW03_RS13770 or thrA.
- L-Aspartate 4-semialdehyde + Nicotinamide adenine dinucleotide phosphate + Phosphate <=> 4-Phospho-L-aspartate + H+ + Nicotinamide adenine dinucleotide phosphate - reduced in the cytosol. Aspartate-semialdehyde dehydrogenase (EC 1.2.1.11), encoded by CKW03_RS01630.
- L-Allo-threonine + Nicotinamide adenine dinucleotide phosphate <=> L-2-Amino-3-oxobutanoate + H+ + Nicotinamide adenine dinucleotide phosphate - reduced in the cytosol. L-allo-threonine dehydrogenase (EC 1.1.1.381), encoded by CKW03_RS14745.
- L-Homoserine + Nicotinamide adenine dinucleotide phosphate <=> L-Aspartate 4-semialdehyde + H+ + Nicotinamide adenine dinucleotide phosphate - reduced in the cytosol. Homoserine dehydrogenase (NADPH) (EC 1.1.1.3), encoded by CKW03_RS06300 or thrA.
- L-Aspartate 4-semialdehyde + Pyruvate => 2,3-Dihydrodipicolinate + H+ + 2 H2O in the cytosol. Dihydrodipicolinate synthase, encoded by dapA or CKW03_RS06755.
- 2,3-Dihydrodipicolinate + H+ + Nicotinamide adenine dinucleotide phosphate - reduced => Nicotinamide adenine dinucleotide phosphate + 2,3,4,5-Tetrahydrodipicolinate in the cytosol. Dihydrodipicolinate reductase (NADPH) (EC 1.3.1.26), encoded by dapB.
- H2O + Succinyl-CoA + 2,3,4,5-Tetrahydrodipicolinate => Coenzyme A + N-Succinyl-2-L-amino-6-oxoheptanedioate in the cytosol. Tetrahydrodipicolinate succinylase (EC 2.3.1.117), encoded by CKW03_RS11595 or CKW03_RS02500.
- 2-Oxoglutarate + N-Succinyl-LL-2,6-diaminoheptanedioate <=> L-Glutamate + N-Succinyl-2-L-amino-6-oxoheptanedioate in the cytosol. Succinyldiaminopimelate transaminase (EC 2.6.1.17), encoded by CKW03_RS08955 or CKW03_RS04365.
- ATP + L-Homoserine => ADP + H+ + O-Phospho-L-homoserine in the cytosol. Homoserine kinase (EC 2.7.1.39), encoded by CKW03_RS04340.
- H2O + O-Phospho-L-homoserine => Phosphate + L-Threonine in the cytosol. Threonine synthase (EC 4.2.3.1), encoded by thrC.
- H2O + N-Succinyl-LL-2,6-diaminoheptanedioate => LL-2,6-Diaminoheptanedioate + Succinate in the cytosol. Succinyl-diaminopimelate desuccinylase (EC 3.5.1.18), no gene assigned.
- LL-2,6-Diaminoheptanedioate <=> Meso-2,6-Diaminoheptanedioate in the cytosol. Diaminopimelate epimerase (EC 5.1.1.7), encoded by dapF.
- Meso-2,6-Diaminoheptanedioate + H+ => CO2 + L-Lysine in the cytosol. Diaminopimelate decarboxylase (EC 4.1.1.20), encoded by CKW03_RS06265 or lysA.